Organism: Klugiella xanthotipulae. Proteins placed by automatic annotation (unreviewed entries).

Sub-pathway: 4-amino-2-methyl-5-diphosphomethylpyrimidine from 5-amino-1-(5-phospho-D-ribosyl)imidazole
Step 2 of 3: hydroxymethylpyrimidine kinase (EC 2.7.1.49); phosphooxymethylpyrimidine kinase (EC 2.7.4.7). Genes: FB466_2408 (A0A543HT52)
  4-amino-5-hydroxymethyl-2-methylpyrimidine + ATP = 4-amino-2-methyl-5-(phosphooxymethyl)pyrimidine + ADP + H(+) [RHEA:23096]
  4-amino-2-methyl-5-(phosphooxymethyl)pyrimidine + ATP = 4-amino-2-methyl-5-(diphosphooxymethyl)pyrimidine + ADP [RHEA:19893]

Sub-pathway: thiamine phosphate from 4-amino-2-methyl-5-diphosphomethylpyrimidine and 4-methyl-5-(2-phosphoethyl)-thiazole
Step 1 of 1: thiamine phosphate synthase (EC 2.5.1.3). Genes: thiE (FB466_2407, A0A543HSY9)
  2-[(2R,5Z)-2-carboxy-4-methylthiazol-5(2H)-ylidene]ethyl phosphate + 4-amino-2-methyl-5-(diphosphooxymethyl)pyrimidine + 2 H(+) = thiamine phosphate + CO2 + diphosphate [RHEA:47844]
  4-methyl-5-(2-phosphooxyethyl)-thiazole + 4-amino-2-methyl-5-(diphosphooxymethyl)pyrimidine + H(+) = thiamine phosphate + diphosphate [RHEA:22328]
  2-(2-carboxy-4-methylthiazol-5-yl)ethyl phosphate + 4-amino-2-methyl-5-(diphosphooxymethyl)pyrimidine + 2 H(+) = thiamine phosphate + CO2 + diphosphate [RHEA:47848]

Sub-pathway: thiamine diphosphate from thiamine phosphate
Step 1 of 1: thiamine-phosphate kinase (EC 2.7.4.16). Genes: thiL (FB466_1973, A0A543HRS2)
  thiamine phosphate + ATP = thiamine diphosphate + ADP [RHEA:15913]

Not placed at a step:
Member: pyridoxal kinase (EC 2.7.1.35). Genes: FB466_0590 (A0A543I5B1)
  pyridoxal + ATP = pyridoxal 5'-phosphate + ADP + H(+) [RHEA:10224]
Member: glycine oxidase (EC 1.4.3.19). Genes: FB466_2413 (A0A543HT67)
  glycine + O2 + H2O = glyoxylate + H2O2 + NH4(+) [RHEA:11532]
Member: thiazole synthase (EC 2.8.1.10). Genes: thiG (FB466_2411, A0A543HSY6)
  [ThiS sulfur-carrier protein]-C-terminal-Gly-aminoethanethioate + 2-iminoacetate + 1-deoxy-D-xylulose 5-phosphate = [ThiS sulfur-carrier protein]-C-terminal Gly-Gly + 2-[(2R,5Z)-2-carboxy-4-methylthiazol-5(2H)-ylidene]ethyl phosphate + 2 H2O + H(+) [RHEA:26297]

Pathway: thiamine diphosphate biosynthesis (cofactor biosynthesis) in Klugiella xanthotipulae.
